MapMan bin: Nutrient uptake > nitrogen assimilation > ammonium assimilation > glutamate synthase activities > Fd-dependent glutamate synthase (Fd-GOGAT)
Species: Avicennia marina
Database: MapMan bin assignment (PLAZA 5.0)
Identifier: 25.1.4.2.1
Parent bin: Nutrient uptake > nitrogen assimilation > ammonium assimilation > glutamate synthase activities

Genes assigned to this bin (1):
- MSTRG.19811
